Pathway: Oxidative phosphorylation - Bacillus rossius redtenbacheri
KEGG pathway bror00190
Organism: Bacillus rossius redtenbacheri (Eukaryotes > Animals > Insects > other Insecta)
Genes are placed on KEGG's reference pathway by orthology. The organism may not use every step.
Class: Metabolism > Energy metabolism

## Reactions
  Succinate + Quinone => Fumarate + Hydroquinone. Quinone + Succinate <=> Hydroquinone + Fumarate (R02164, EC 1.3.5.1). Catalysed by succinate dehydrogenase (ubiquinone) flavoprotein subunit: SdhA (134543166); succinate dehydrogenase (ubiquinone) iron-sulfur subunit: SdhB (134536963); succinate dehydrogenase (ubiquinone) cytochrome b560 subunit: SdhC (134541589).
  Ubiquinone + NADH + H+ => Ubiquinol + NAD+. Ubiquinone + NADH + H+ + 4 H+ <=> Ubiquinol + NAD+ + 4 H+ (R11945, EC 7.1.1.2). Catalysed by NADH-ubiquinone oxidoreductase chain 5: 134540900; NADH dehydrogenase (ubiquinone) Fe-S protein 1: ND-75 (134533790); NADH dehydrogenase (ubiquinone) Fe-S protein 2: ND-49 (134538227); NADH dehydrogenase (ubiquinone) Fe-S protein 3: ND-30 (134538170); NADH dehydrogenase (ubiquinone) Fe-S protein 7: 134541510; NADH dehydrogenase (ubiquinone) Fe-S protein 8: ND-23 (134537580); NADH dehydrogenase (ubiquinone) flavoprotein 1: ND-51 (134540874); NADH dehydrogenase (ubiquinone) flavoprotein 2: ND-24 (134542614).
  Ubiquinone + Succinate <=> Ubiquinol + Fumarate (R13223, EC 1.3.5.1). Catalysed by succinate dehydrogenase (ubiquinone) flavoprotein subunit: SdhA; succinate dehydrogenase (ubiquinone) iron-sulfur subunit: SdhB.

## Other genes on the map
  RFeSP (134534377): cytochrome b-c1 complex subunit Rieske, mitochondrial [K00411; EC 7.1.1.8]
  Cyt-c1 (134532184): ubiquinol-cytochrome c reductase cytochrome c1 subunit [K00413]
  UQCR-C2 (134534348): ubiquinol-cytochrome c reductase core subunit 2 [K00415]
  134528131: ubiquinol-cytochrome c reductase subunit 7 [K00417]
  UQCR-Q (134535699): ubiquinol-cytochrome c reductase subunit 8 [K00418]
  ATPsynB (134527605): F-type H+-transporting ATPase subunit b [K02127]
  ATPsynC (134535078): F-type H+-transporting ATPase subunit c [K02128]
  ATPsynE (134527446): F-type H+-transporting ATPase subunit e [K02129]
  ATPsynF (134541404): F-type H+-transporting ATPase subunit f [K02130]
  ATPsynCF6 (134538213): F-type H+-transporting ATPase subunit 6 [K02131]
  blw (134530572): F-type H+-transporting ATPase subunit alpha [K02132]
  134540099: ATP synthase subunit beta, mitochondrial-like [K02133; EC 7.1.2.2]
  ATPsyndelta (134543143): F-type H+-transporting ATPase subunit delta [K02134]
  ATPsyngamma (134530050): F-type H+-transporting ATPase subunit gamma [K02136]
  ATPsynO (134542354): F-type H+-transporting ATPase subunit O [K02137]
  ATPsynD (134540406): F-type H+-transporting ATPase subunit d [K02138]
  ATPsynG (134531189): F-type H+-transporting ATPase subunit g [K02140]
  VhaSFD (134533729): V-type proton ATPase subunit H isoform X1 [K02144]
  134535129: V-type proton ATPase catalytic subunit A isoform X1 [K02145; EC 7.1.2.2]
  VhaAC39-1 (134540731): V-type proton ATPase subunit d [K02146]
  Vha55 (134539204): V-type H+-transporting ATPase subunit B [K02147]
  Vha44 (134532611): V-type H+-transporting ATPase subunit C [K02148]
  134528310: V-type H+-transporting ATPase subunit D [K02149]
  Vha26 (134527644): V-type H+-transporting ATPase subunit E [K02150]
  Vha14-1 (134527698): V-type H+-transporting ATPase subunit F [K02151]
  Vha13 (134539350): V-type H+-transporting ATPase subunit G [K02152]
  134530651: V-type H+-transporting ATPase subunit e [K02153]
  Vha100-1 (134528446): V-type proton ATPase 116 kDa subunit a 1 isoform X1 [K02154]
  134535501: V-type proton ATPase 116 kDa subunit a 1-like [K02154]
  134535518: V-type proton ATPase 116 kDa subunit a 1-like isoform X1 [K02154]
  Vha16-1 (134536976): V-type proton ATPase 16 kDa proteolipid subunit c [K02155]
  134536977: V-type proton ATPase 16 kDa proteolipid subunit c-like [K02155]
  Cox10 (134532842): protoheme IX farnesyltransferase, mitochondrial [K02257; EC 2.5.1.141]
  Cox11 (134534043): cytochrome c oxidase assembly protein subunit 11 [K02258]
  134539192: cytochrome c oxidase assembly protein COX15 homolog [K02259; EC 1.17.99.9]
  COX4 (134527921): cytochrome c oxidase subunit 4 [K02263]
  134528552: cytochrome c oxidase subunit 5b [K02265]
  134532712: cytochrome c oxidase subunit 6a [K02266]
  COX6B (134534034): cytochrome c oxidase subunit 6b [K02267]
  COX7A (134535868): cytochrome c oxidase subunit 7a [K02270]
  COX7C (134534324): cytochrome c oxidase subunit 7c [K02272]
  VhaPPA1-1 (134534040): V-type proton ATPase 21 kDa proteolipid subunit c'' [K03661]
  134539431: V-type proton ATPase subunit S1-like [K03662]
  134539432: V-type proton ATPase subunit S1-like [K03662]
  ND-18 (134532651): NADH dehydrogenase (ubiquinone) Fe-S protein 4 [K03937]
  ND-15 (134530163): NADH dehydrogenase (ubiquinone) Fe-S protein 5 [K03938]
  ND-MLRQ (134535199): NADH dehydrogenase (ubiquinone) 1 alpha subcomplex subunit 4 [K03948]
  ND-13B (134532911): NADH dehydrogenase (ubiquinone) 1 alpha subcomplex subunit 5 [K03949]
  ND-19 (134528279): NADH dehydrogenase (ubiquinone) 1 alpha subcomplex subunit 8 [K03952]
  ND-39 (134538961): NADH dehydrogenase (ubiquinone) 1 alpha subcomplex subunit 9 [K03953]
  ND-42 (134531909): NADH dehydrogenase (ubiquinone) 1 alpha subcomplex subunit 10 [K03954]
  ND-ACP (134530514): NADH dehydrogenase (ubiquinone) 1 alpha/beta subcomplex 1, acyl-carrier protein [K03955]
  134539188: NADH dehydrogenase (ubiquinone) 1 beta subcomplex subunit 2 [K03958]
  ND-B12 (134528556): NADH dehydrogenase (ubiquinone) 1 beta subcomplex subunit 3 [K03959]
  ND-B15 (134541910): NADH dehydrogenase (ubiquinone) 1 beta subcomplex subunit 4 [K03960]
  ND-SGDH (134532959): NADH dehydrogenase (ubiquinone) 1 beta subcomplex subunit 5 [K03961]
  ND-B17 (134532914): NADH dehydrogenase (ubiquinone) 1 beta subcomplex subunit 6 [K03962]
  ND-ASHI (134543225): NADH dehydrogenase (ubiquinone) 1 beta subcomplex subunit 8 [K03964]
  ND-B22 (134527994): NADH dehydrogenase (ubiquinone) 1 beta subcomplex subunit 9 [K03965]
  ND-PDSW (134541303): NADH dehydrogenase (ubiquinone) 1 beta subcomplex subunit 10 [K03966]
  ND-B14.5B (134538530): NADH dehydrogenase (ubiquinone) 1 subunit C2 [K03968]
  134543108: cytochrome c [K08738]
  ND-B17.2 (134534895): NADH dehydrogenase (ubiquinone) 1 alpha subcomplex subunit 12 [K11352]
  ND-B16.6 (134532908): NADH dehydrogenase (ubiquinone) 1 alpha subcomplex subunit 13 [K11353]
  134533670: phospholysine phosphohistidine inorganic pyrophosphate phosphatase-like [K11725; EC 3.6.1.1, 3.1.3.-]
  Nurf-38 (134539354): inorganic pyrophosphatase isoform X1 [K11726; EC 3.6.1.1]

## Modules complete in this genome
  V-type ATPase, eukaryotes (M00160)
